# Other types of O-glycan biosynthesis - Corynebacterium pseudogenitalium
KEGG pathway cpsl00514
Organism: Corynebacterium pseudogenitalium (Prokaryotes > Bacteria > Actinomycetota > Corynebacterium)
The steps and any description are KEGG's general ones. This genome's genes are matched to them by orthology.
Only part of this genome's gene assignments is listed here.
Class: Metabolism > Glycan biosynthesis and metabolism

Reactions:
- Dolichyl phosphate D-mannose + [Protein]-L-serine <=> Dolichyl phosphate + G13027 (R07620, EC 2.4.1.109). Catalysed by dolichyl-phosphate-mannose-protein mannosyltransferase: KBP54_03725.
